# N-Glycan biosynthesis - Vicugna pacos (alpaca)
KEGG pathway vpc00510
Organism: Vicugna pacos (alpaca) (Eukaryotes > Animals > Mammals > Artiodactyla)
Projected from a reference pathway through KEGG orthologs, so not all of it need apply to this organism.
Class: Metabolism > Glycan biosynthesis and metabolism

N-glycan precursor biosynthesis (module M00055, complete in this genome)
(1) Dolichyl phosphate => N-Acetyl-D-glucosaminyldiphosphodolichol. UDP-N-acetyl-alpha-D-glucosamine + Dolichyl phosphate <=> UMP + N-Acetyl-D-glucosaminyldiphosphodolichol (R05969, EC 2.7.8.15). Catalysed by UDP-N-acetylglucosamine--dolichyl-phosphate N-acetylglucosaminephosphotransferase: DPAGT1 (102535755).
(2) N-Acetyl-D-glucosaminyldiphosphodolichol => N,N'-Chitobiosyldiphosphodolichol. UDP-N-acetyl-D-glucosamine + N-Acetyl-D-glucosaminyldiphosphodolichol <=> UDP + N,N'-Chitobiosyldiphosphodolichol (R05970, EC 2.4.1.141). Catalysed by beta-1,4-N-acetylglucosaminyltransferase: ALG13 (102525844); beta-1,4-N-acetylglucosaminyltransferase: ALG14 (102530560).
(3) N,N'-Chitobiosyldiphosphodolichol => (GlcNAc)2 (Man)1 (PP-Dol)1. GDP-D-mannose + N,N'-Chitobiosyldiphosphodolichol <=> GDP + G00003 (R05972, EC 2.4.1.142). Catalysed by beta-1,4-mannosyltransferase: ALG1 (102525185).
(4) (GlcNAc)2 (Man)1 (PP-Dol)1 => (GlcNAc)2 (Man)2 (PP-Dol)1. GDP-D-mannose + G00003 <=> GDP + G00004 (R05973, EC 2.4.1.132). Catalysed by alpha-1,3/alpha-1,6-mannosyltransferase: ALG2 (102526113).
(5) (GlcNAc)2 (Man)2 (PP-Dol)1 => (GlcNAc)2 (Man)3 (PP-Dol)1. GDP-D-mannose + G00004 <=> GDP + G00005 (R06238, EC 2.4.1.257). Catalysed by alpha-1,3/alpha-1,6-mannosyltransferase: ALG2.
(6) (GlcNAc)2 (Man)3 (PP-Dol)1 => (GlcNAc)2 (Man)4 (PP-Dol)1. G00005 + GDP-D-mannose <=> G10526 + GDP (R06127, EC 2.4.1.131). Catalysed by alpha-1,2-mannosyltransferase: ALG11 (102544695).
(7) (GlcNAc)2 (Man)4 (PP-Dol)1 => (GlcNAc)2 (Man)5 (PP-Dol)1. G10526 + GDP-D-mannose <=> G00006 + GDP (R06128, EC 2.4.1.131). Catalysed by alpha-1,2-mannosyltransferase: ALG11.
(8) (GlcNAc)2 (Man)5 (PP-Dol)1 => (GlcNAc)2 (Man)6 (PP-Dol)1. Dolichyl phosphate D-mannose + G00006 <=> Dolichyl phosphate + G10595 (R06258, EC 2.4.1.258). Catalysed by alpha-1,3-mannosyltransferase: ALG3 (102541103).
(9) (GlcNAc)2 (Man)6 (PP-Dol)1 => (GlcNAc)2 (Man)7 (PP-Dol)1. Dolichyl phosphate D-mannose + G10595 <=> Dolichyl phosphate + G10596 (R06259, EC 2.4.1.259). Catalysed by alpha-1,2-mannosyltransferase: ALG9 (102543699).
(10) (GlcNAc)2 (Man)7 (PP-Dol)1 => (GlcNAc)2 (Man)8 (PP-Dol)1. Dolichyl phosphate D-mannose + G10596 <=> Dolichyl phosphate + G10597 (R06260, EC 2.4.1.260). Catalysed by alpha-1,6-mannosyltransferase: ALG12 (102526385).
(11) (GlcNAc)2 (Man)8 (PP-Dol)1 => (GlcNAc)2 (Man)9 (PP-Dol)1. Dolichyl phosphate D-mannose + G10597 <=> Dolichyl phosphate + G00007 (R06261, EC 2.4.1.261). Catalysed by alpha-1,2-mannosyltransferase: ALG9.
(12) From the substrate of step 1: Dolichyl phosphate => Dolichyl beta-D-glucosyl phosphate. UDP-glucose + Dolichyl phosphate <=> UDP + Dolichyl beta-D-glucosyl phosphate (R01005, EC 2.4.1.117). Catalysed by dolichyl-phosphate beta-glucosyltransferase: ALG5 (102530035).
(13) Dolichyl beta-D-glucosyl phosphate + (GlcNAc)2 (Man)9 (PP-Dol)1 => (Glc)1 (GlcNAc)2 (Man)9 (PP-Dol)1. Dolichyl D-glucosyl phosphate + G00007 <=> Dolichyl phosphate + G10598 (R06262, EC 2.4.1.267). Catalysed by alpha-1,3-glucosyltransferase: ALG6 (102537476).
(14) (Glc)1 (GlcNAc)2 (Man)9 (PP-Dol)1 => (Glc)2 (GlcNAc)2 (Man)9 (PP-Dol)1. Dolichyl D-glucosyl phosphate + G10598 <=> Dolichyl phosphate + G10599 (R06263, EC 2.4.1.265). Catalysed by alpha-1,3-glucosyltransferase: ALG8 (102545752).
(15) (Glc)2 (GlcNAc)2 (Man)9 (PP-Dol)1 => (Glc)3 (GlcNAc)2 (Man)9 (PP-Dol)1. Dolichyl D-glucosyl phosphate + G10599 <=> Dolichyl phosphate + G00008 (R06264, EC 2.4.1.256). Catalysed by alpha-1,2-glucosyltransferase: ALG10 (102540783).

N-glycan biosynthesis, complex type (module M00075, complete in this genome)
(1) (GlcNAc)3 (Man)5 (Asn)1 => (GlcNAc)3 (Man)3 (Asn)1. G00013 + 2 H2O <=> G00014 + 2 alpha-D-Mannose (R05984, EC 3.2.1.114). Catalysed by alpha-mannosidase II: MAN2A1 (102539333), MAN2A2 (102542027).
(2) (GlcNAc)3 (Man)3 (Asn)1 => (GlcNAc)4 (Man)3 (Asn)1. UDP-N-acetyl-D-glucosamine + G00014 <=> UDP + G00015 (R05985, EC 2.4.1.143). Catalysed by alpha-1,6-mannosyl-glycoprotein beta-1,2-N-acetylglucosaminyltransferase: MGAT2 (102534804).
(3) (GlcNAc)4 (Man)3 (Asn)1 => (GlcNAc)5 (Man)3 (Asn)1. UDP-N-acetyl-D-glucosamine + G00015 <=> UDP + G00019 (R05986, EC 2.4.1.144). Catalysed by beta-1,4-mannosyl-glycoprotein beta-1,4-N-acetylglucosaminyltransferase: MGAT3 (102531141).
(4) From the product of step 2: (GlcNAc)4 (Man)3 (Asn)1 => (GlcNAc)5 (Man)3 (Asn)1. UDP-N-acetyl-D-glucosamine + G00015 <=> UDP + G00020 (R05987, EC 2.4.1.145). Catalysed by alpha-1,3-mannosylglycoprotein beta-1,4-N-acetylglucosaminyltransferase A/B: MGAT4B (102527883), MGAT4D (102538463), MGAT4A (102541116).
(5) (GlcNAc)5 (Man)3 (Asn)1 => (GlcNAc)6 (Man)3 (Asn)1. UDP-N-acetyl-D-glucosamine + G00020 <=> UDP + G00021 (R05991, EC 2.4.1.155). Catalysed by alpha-1,3(6)-mannosylglycoprotein beta-1,6-N-acetyl-glucosaminyltransferase: MGAT5 (102538273); mannosyl alpha-1,6-glycoprotein beta-1,6-N-acetyl-glucosaminyltransferase, isozyme B: MGAT5B (102542355).
(6) (GlcNAc)6 (Man)3 (Asn)1 => (GlcNAc)7 (Man)3 (Asn)1. UDP-N-acetyl-D-glucosamine + G00021 <=> UDP + G00022 (R05992, EC 2.4.1.201). Catalysed by alpha-1,3-mannosylglycoprotein beta-1,4-N-acetylglucosaminyltransferase C: MGAT4C (102544620).
(7) From the product of step 2: (GlcNAc)4 (Man)3 (Asn)1 => Core fucose. GDP-L-fucose + G00015 <=> GDP + Core fucose (R05988, EC 2.4.1.68). Catalysed by glycoprotein 6-alpha-L-fucosyltransferase: FUT8 (102545465).
(8) Core fucose => (Gal)2 (GlcNAc)4 (LFuc)1 (Man)3 (Asn)1. 2 UDP-D-galactose + Core fucose <=> 2 UDP + G00017 (R05989, EC 2.4.1.38). Catalysed by beta-1,4-galactosyltransferase 1: B4GALT1 (102530069); beta-1,4-galactosyltransferase 2: B4GALT2 (102545619); beta-1,4-galactosyltransferase 3: B4GALT3 (102528926), 102540736.
(9) (Gal)2 (GlcNAc)4 (LFuc)1 (Man)3 (Asn)1 => DS 3. 2 CMP-N-acetylneuraminate + G00017 <=> 2 CMP + DS 3 (R05990, EC 2.4.3.1). Catalysed by beta-galactoside alpha-2,6-sialyltransferase (sialyltransferase 1): ST6GAL1 (102528330).

N-glycan precursor trimming (module M00073, complete in this genome)
(1) (Glc)3 (GlcNAc)2 (Man)9 (Asn)1 => (Glc)2 (GlcNAc)2 (Man)9 (Asn)1. H2O + G00009 <=> beta-D-Glucose + G00171 (R05979, EC 3.2.1.106). Catalysed by mannosyl-oligosaccharide glucosidase: MOGS (102537373).
(2) (Glc)2 (GlcNAc)2 (Man)9 (Asn)1 => (Glc)1 (GlcNAc)2 (Man)9 (Asn)1. H2O + G00171 <=> D-Glucose + G00010 (R05980, EC 3.2.1.207). Catalysed by mannosyl-oligosaccharide alpha-1,3-glucosidase: GANAB (102540036).
(3) (Glc)1 (GlcNAc)2 (Man)9 (Asn)1 => (GlcNAc)2 (Man)9 (Asn)1. H2O + G00010 <=> D-Glucose + G00011 (R05981, EC 3.2.1.207). Catalysed by mannosyl-oligosaccharide alpha-1,3-glucosidase: GANAB.
(4) (GlcNAc)2 (Man)9 (Asn)1 => (GlcNAc)2 (Man)8 (Asn)1. H2O + G00011 <=> D-Mannose + G10694 (R06722, EC 3.2.1.209). Catalysed by endoplasmic reticulum Man9GlcNAc2 1,2-alpha-mannosidase: MAN1B1 (102542693).
(5) (GlcNAc)2 (Man)8 (Asn)1 => (GlcNAc)2 (Man)5 (Asn)1. G10694 + 3 H2O <=> G00012 + 3 D-Mannose (R12479, EC 3.2.1.113). Catalysed by mannosyl-oligosaccharide alpha-1,2-mannosidase: MAN1C1 (102527784), MAN1A2 (102530677), MAN1A1 (102534097).

Further reactions
* (Glc)3 (GlcNAc)2 (Man)9 (PP-Dol)1 + Protein asparagine => Dolichyl diphosphate + (Glc)3 (GlcNAc)2 (Man)9 (Asn)1. Protein asparagine + G00008 <=> Dolichyl diphosphate + G00009 (R05976, EC 2.4.99.18). Catalysed by dolichyl-diphosphooligosaccharide---protein glycosyltransferase subunit 4: OST4 (102542577), 116278150; dolichyl-diphosphooligosaccharide---protein glycosyltransferase: STT3A (102526127), STT3B (102529816); dolichyl-diphosphooligosaccharide---protein glycosyltransferase subunit 1 (ribophorin I): RPN1 (102536173); dolichyl-diphosphooligosaccharide---protein glycosyltransferase subunit 2 (ribophorin II): RPN2 (102527291); dolichyl-diphosphooligosaccharide---protein glycosyltransferase subunit DAD1/OST2: DAD1 (102527187); dolichyl-diphosphooligosaccharide---protein glycosyltransferase subunit DDOST/WBP1: DDOST (102526989); dolichyl-diphosphooligosaccharide---protein glycosyltransferase subunit MAGT1/TUSC3: MAGT1 (102527729), TUSC3 (102532886); oligosaccharyltransferase complex subunit OSTC: OSTC (102540415); transmembrane protein 258: TMEM258 (102544627); dolichyl-diphosphooligosaccharide--protein glycosyltransferase subunit KCP2: KRTCAP2 (102546007).
* Dolichol => Dolichyl phosphate. CTP + Dolichol <=> CDP + Dolichyl phosphate (R01018, EC 2.7.1.108). Catalysed by dolichol kinase: DOLK (102536094).
* GDP-mannose + Dolichyl phosphate => Dolichyl phosphate D-mannose. GDP-mannose + Dolichyl phosphate <=> GDP + Dolichyl phosphate D-mannose (R01009, EC 2.4.1.83). Catalysed by dolichol-phosphate mannosyltransferase: ADNP (102533502); dolichol phosphate-mannose biosynthesis regulatory protein: DPM2 (102529855); dolichol-phosphate mannosyltransferase subunit 3: DPM3 (102524732).
* (GlcNAc)2 (Man)5 (Asn)1 => (GlcNAc)3 (Man)5 (Asn)1. UDP-N-acetyl-D-glucosamine + G00012 <=> UDP + G00013 (R05983, EC 2.4.1.101). Catalysed by alpha-1,3-mannosyl-glycoprotein beta-1,2-N-acetylglucosaminyltransferase: MGAT1 (102525390).
* Dolichyl diphosphate => Dolichyl phosphate. Dolichyl diphosphate + H2O <=> Dolichyl phosphate + Orthophosphate (R01004, EC 3.6.1.43). Catalysed by dolichyldiphosphatase: DOLPP1 (102535092).
* Polyprenol => Dolichol. Dolichol + NADP+ <=> Polyprenol + NADPH + H+ (R12299, EC 1.3.1.94). Catalysed by 3-oxo-5-alpha-steroid 4-dehydrogenase 3 / polyprenol reductase: SRD5A3 (102537511).
* Polyprenol => ditrans,polycis-Polyprenal. Polyprenol + NAD+ <=> ditrans,polycis-Polyprenal + NADH + H+ (R13402, EC 1.1.1.441). Catalysed by polyprenol dehydrogenase [NAD(P)H]: DHRSX (102542481).
* ditrans,polycis-Polyprenal => Dolichal. Dolichal + NADP+ <=> ditrans,polycis-Polyprenal + NADPH + H+ (R13444, EC 1.3.1.94). Catalysed by 3-oxo-5-alpha-steroid 4-dehydrogenase 3 / polyprenol reductase: SRD5A3.
* Dolichal => Dolichol. Dolichol + NADP+ <=> Dolichal + NADPH + H+ (R13403, EC 1.1.1.441). Catalysed by polyprenol dehydrogenase [NAD(P)H]: DHRSX.

Interactions and regulation (reference wiring, genes placed by orthology)
* MAN1B1 is linked to MAN1C1/MAN1A2/MAN1A1 (relation type not given).
* MAN1C1/MAN1A2/MAN1A1 is linked to MGAT1 (relation type not given).

Other genes on the map
* ST6GAL2 (102531986): beta-galactoside alpha-2,6-sialyltransferase 2 [K00779; EC 2.4.3.1]

Modules complete in this genome
* N-glycan precursor biosynthesis (M00055)
* N-glycosylation by oligosaccharyltransferase (M00072)
* N-glycan precursor trimming (M00073)
* N-glycan biosynthesis, complex type (M00075)
